# Bacillus glycinifermentans SRCM12603

Carbohydrate-active enzymes of this genome, by CAZy family (locus or protein name [GenBank protein]).
Taxonomy ID: 1664069
Lineage: cellular organisms; Bacteria; Bacillati; Bacillota; Bacilli; Caryophanales; Bacillaceae; Bacillus
Glycoside Hydrolases (GH) in 62 proteins; GlycosylTransferases (GT) in 42 proteins; Polysaccharide Lyases (PL) in 3 proteins; Carbohydrate Esterases (CE) in 10 proteins; Carbohydrate-Binding Modules (CBM) in 22 proteins

GH1 (6): QYM22_23485 [WKB77257.1]; QYM22_23285 [WKB77220.1]; QYM22_23850 (BglA) [WKB77323.1]; QYM22_02195 [WKB77742.1]; QYM22_14600 [WKB75659.1]; QYM22_23420 [WKB77245.1]
GH3 (1): QYM22_01020 [WKB77540.1]
GH3+CBM92+CBM6 (1): QYM22_20180 [WKB76650.1]
GH4 (4): QYM22_04875 (GlvA) [WKB78210.1]; QYM22_15990 [WKB75910.1]; QYM22_06405 [WKB78479.1]; QYM22_22895 (LicH) [WKB77148.1]
GH5 (2): QYM22_09910 [WKB79128.1]; QYM22_09915 [WKB79129.1]
GH5+CBM3 (1): QYM22_11965 [WKB79679.1]
GH8 (1): QYM22_11195 [WKB79373.1]
GH9+CBM3 (1): QYM22_09900 [WKB79126.1]
GH11 (1): QYM22_11465 (XynA) [WKB79419.1]
GH12 (1): QYM22_18990 [WKB76437.1]
GH13 (4): QYM22_03950 (AmyS) [WKB79614.1]; QYM22_18985 [WKB76436.1]; QYM22_04595 (TreC) [WKB78158.1]; QYM22_03990 [WKB78045.1]
GH18 (3): QYM22_04525 (fragment) [WKB78144.1]; QYM22_04530 (fragment) [WKB78145.1]; QYM22_21195 (fragment) [WKB76831.1]
GH23 (1): QYM22_06930 [WKB78576.1]
GH25+CBM50+CBM50 (1): QYM22_17915 [WKB76260.1]
GH26 (1): QYM22_03155 [WKB77900.1]
GH28 (1): QYM22_20020 [WKB79762.1]
GH31 (1): QYM22_20175 (YicI) [WKB76649.1]
GH32 (3): QYM22_22575 [WKB79790.1]; QYM22_21020 [WKB76799.1]; QYM22_23320 [WKB77226.1]
GH32+CBM66 (1): QYM22_16115 [WKB79723.1]
GH42 (1): QYM22_23765 [WKB77306.1]
GH43 (2): QYM22_17500 [WKB76182.1]; QYM22_23505 [WKB77261.1]
GH43+CBM6 (1): QYM22_20360 (XynD) [WKB76681.1]
GH43+CBM91 (3): QYM22_04915 [WKB78217.1]; QYM22_16090 (XynB) [WKB75927.1]; QYM22_04910 [WKB78216.1]
GH48 (1): QYM22_09905 [WKB79127.1]
GH51 (1): QYM22_17460 [WKB76176.1]
GH53 (1): QYM22_23760 [WKB79802.1]
GH65 (1): QYM22_03985 [WKB78044.1]
GH68 (1): QYM22_21015 [WKB76798.1]
GH73 (3): QYM22_17950 [WKB76267.1]; QYM22_03565 [WKB77977.1]; QYM22_21595 [WKB76903.1]
GH78 (1): QYM22_15830 [WKB75881.1]
GH105 (2): QYM22_07470 [WKB78665.1]; QYM22_18240 [WKB76321.1]
GH126 (1): QYM22_23550 [WKB77269.1]
GH171 (1): QYM22_01015 [WKB77539.1]
GHnc (5): QYM22_03555 [WKB77975.1]; QYM22_01480 [WKB77612.1]; QYM22_20425 [WKB76691.1]; QYM22_10080 [WKB79160.1]; QYM22_17960 [WKB76269.1]
GT1 (3): QYM22_20305 [WKB76672.1]; QYM22_04815 [WKB78198.1]; QYM22_11250 [WKB79383.1]
GT2 (15): QYM22_12375 [WKB75264.1]; QYM22_23565 [WKB77272.1]; QYM22_22560 [WKB77086.1]; QYM22_05015 [WKB78234.1]; QYM22_21480 [WKB76882.1]; QYM22_04640 [WKB78165.1]; QYM22_20905 [WKB76776.1]; QYM22_03230 (fragment) [WKB77913.1]; QYM22_21560 [WKB76897.1]; QYM22_20915 [WKB76778.1]; QYM22_23395 [WKB77240.1]; QYM22_21575 [WKB76900.1]; QYM22_12850 [WKB75342.1]; QYM22_04630 [WKB79621.1]; QYM22_20930 [WKB76781.1]
GT4 (8): QYM22_20935 [WKB76782.1]; QYM22_12645 [WKB75310.1]; QYM22_13725 (BshA) [WKB75498.1]; QYM22_04635 [WKB78164.1]; QYM22_21475 [WKB76881.1]; QYM22_21565 [WKB76898.1]; QYM22_21505 [WKB79782.1]; QYM22_20925 [WKB76780.1]
GT4+GT2 (1): QYM22_04625 [WKB78163.1]
GT8 (1): QYM22_22770 [WKB77124.1]
GT26 (1): QYM22_21585 [WKB79783.1]
GT28 (3): QYM22_13360 [WKB75437.1]; QYM22_09200 (MurG) [WKB78993.1]; QYM22_18920 [WKB76424.1]
GT51 (4): QYM22_19095 [WKB76455.1]; QYM22_06200 [WKB78439.1]; QYM22_22385 [WKB77053.1]; QYM22_13650 [WKB75484.1]
GT119 (4): QYM22_22630 [WKB77099.1]; QYM22_08995 (FtsW) [WKB78953.1]; QYM22_09195 (SpovE) [WKB78992.1]; QYM22_22625 [WKB77098.1]
GT122 (1): QYM22_20920 [WKB76779.1]
PL1 (1): QYM22_23045 [WKB77176.1]
PL3 (1): QYM22_21200 [WKB76832.1]
PL9 (1): QYM22_14370 [WKB75619.1]
CE4 (5): QYM22_03945 [WKB78037.1]; QYM22_04760 (PdaA) [WKB78187.1]; QYM22_00970 (PdaB) [WKB77535.1]; QYM22_09975 [WKB79141.1]; QYM22_05910 [WKB78385.1]
CE7 (1): QYM22_02135 [WKB77731.1]
CE8 (1): QYM22_19965 [WKB76610.1]
CE9 (1): QYM22_24015 (NagA) [WKB77351.1]
CE12 (1): QYM22_22965 [WKB77162.1]
CE14 (1): QYM22_13730 (Bshb1) [WKB79698.1]
CBM34+GH13 (1): QYM22_03960 [WKB78039.1]
CBM50 (4): QYM22_16770 [WKB76048.1]; QYM22_08330 [WKB78829.1]; QYM22_14005 [WKB75552.1]; QYM22_16620 (SafA) [WKB76021.1]
CBM50+CBM50 (4): QYM22_12675 [WKB75314.1]; QYM22_07250 [WKB78630.1]; QYM22_14040 [WKB75559.1]; QYM22_05760 [WKB78355.1]
CBM50+CBM50+CBM50+CBM50 (1): QYM22_13015 [WKB75373.1]
CBM50+CBM50+GH18 (1): QYM22_00135 [WKB77400.1]
CBM63 (1): QYM22_13050 [WKB75380.1]